MapMan bin: Chromatin organisation > nucleosome remodeling > ISWI chromatin remodeling complexes > ISWI-CDD complex > component DDR
Species: Arabidopsis thaliana
Database: MapMan bin assignment (MapMan store resource 532)
Identifier: 12.4.2.4.1
Parent bin: Chromatin organisation > nucleosome remodeling > ISWI chromatin remodeling complexes > ISWI-CDD complex

Genes assigned to this bin (5):
AT5G38690 AT1G67780 AT5G25580 AT1G67270 AT1G18950
